Organism: Populus trichocarpa
Source: MapMan bin assignment (PLAZA 5.0)

Genes assigned to this bin (2):
- LOC7457983 (piezo-type mechanosensitive ion channel homolog)
- LOC7486380 (piezo-type mechanosensitive ion channel homolog)

MapMan bin: Solute transport > channels > mechanosensitive ion channel (Piezo)
Identifier: 24.3.17
Parent bin: Solute transport > channels
